# Starch and sucrose metabolism - Candidatus Sulfurimonas marisnigri
KEGG pathway smas00500
Organism: Candidatus Sulfurimonas marisnigri (Prokaryotes > Bacteria > Campylobacterota > Sulfurimonas)
Genes are placed on KEGG's reference pathway by orthology. The organism may not use every step.
Class: Metabolism > Carbohydrate metabolism

## Glycogen biosynthesis, glucose-1P => glycogen/starch (module M00854, partly present)
(1) D-Glucose 1-phosphate => UDP-glucose. UTP + D-Glucose 1-phosphate <=> Diphosphate + UDP-glucose (R00289, EC 2.7.7.9). Catalysed by UTP--glucose-1-phosphate uridylyltransferase: galU (HUE87_09395).
(2) UDP-glucose => Amylose. Reaction R00292. No gene is listed for this step.
(3) From the substrate of step 1: D-Glucose 1-phosphate => ADP-glucose. Reaction R00948. No gene is listed for this step.
(4) ADP-glucose => Amylose. ADP-glucose + Amylose <=> ADP + Amylose (R02421, EC 2.4.1.21). Catalysed by starch synthase: HUE87_00975, glgA (HUE87_00985).
(5) Amylose <=> Starch (R02110, EC 2.4.1.18). Catalysed by 1,4-alpha-glucan branching enzyme: glgB (HUE87_00990).

## Glycogen degradation, glycogen => glucose-6P (module M00855, partly present)
(1) Starch => D-Glucose 1-phosphate. Starch + Orthophosphate <=> Amylose + D-Glucose 1-phosphate (R02111, EC 2.4.1.1). Catalysed by glycogen phosphorylase: glgP (HUE87_00940); 4-alpha-glucanotransferase: HUE87_00965.
(2) D-Glucose 1-phosphate <=> D-Glucose 6-phosphate (R08639, EC 5.4.2.2). Catalysed by phosphoglucomutase: HUE87_10550; phosphomannomutase / phosphoglucomutase: HUE87_03330.

## Further reactions
- D-Glucose 6-phosphate <=> D-Fructose 6-phosphate (R00771, EC 5.3.1.9). Catalysed by glucose-6-phosphate isomerase: HUE87_00935, HUE87_09385.
- Maltose => D-Glucose + Amylose. Amylose + n D-Glucose <=> n Maltose (R05196, EC 2.4.1.25). Catalysed by 4-alpha-glucanotransferase: HUE87_00965.
